Organism: Devosia ginsengisoli. Proteins placed by automatic annotation (unreviewed entries).

Sub-pathway: protoheme from protoporphyrin-IX
Step 1 of 1: protoporphyrin ferrochelatase (EC 4.98.1.1); coproporphyrin ferrochelatase (EC 4.99.1.9). Genes: hemH (FPZ08_09515, A0A5B8LRV8)
  heme b + 2 H(+) = protoporphyrin IX + Fe(2+) [RHEA:22584]
  Fe-coproporphyrin III + 2 H(+) = coproporphyrin III + Fe(2+) [RHEA:49572]

Pathway: protoheme biosynthesis (porphyrin-containing compound metabolism) in Devosia ginsengisoli.
